Organism: Noviherbaspirillum denitrificans. Proteins placed by automatic annotation (unreviewed entries).

Sub-pathway: 2-hydroxy-3-oxobutyl phosphate from D-ribulose 5-phosphate
Step 1 of 1: 3,4-dihydroxy-2-butanone-4-phosphate synthase (EC 4.1.99.12). Genes: ribB (AYR66_26235, A0A254TJ02)
  D-ribulose 5-phosphate = (2S)-2-hydroxy-3-oxobutyl phosphate + formate + H(+) [RHEA:18457]

Sub-pathway: 5-amino-6-(D-ribitylamino)uracil from GTP
Step 1 of 4: GTP cyclohydrolase II (EC 3.5.4.25). Genes: ribA (AYR66_08555, A0A254TA85)
  GTP + 4 H2O = 2,5-diamino-6-hydroxy-4-(5-phosphoribosylamino)-pyrimidine + formate + 2 phosphate + 3 H(+) [RHEA:23704]
Step 2 of 4: diaminohydroxyphosphoribosylaminopyrimidine deaminase (EC 3.5.4.26); 5-amino-6-(5-phosphoribosylamino)uracil reductase (EC 1.1.1.193). Genes: AYR66_26225 (A0A254TPB1)
  2,5-diamino-6-hydroxy-4-(5-phosphoribosylamino)-pyrimidine + H2O + H(+) = 5-amino-6-(5-phospho-D-ribosylamino)uracil + NH4(+) [RHEA:21868]
  5-amino-6-(5-phospho-D-ribitylamino)uracil + NADP(+) = 5-amino-6-(5-phospho-D-ribosylamino)uracil + NADPH + H(+) [RHEA:17845]

Sub-pathway: riboflavin from 2-hydroxy-3-oxobutyl phosphate and 5-amino-6-(D-ribitylamino)uracil
Step 1 of 2: 6,7-dimethyl-8-ribityllumazine synthase (EC 2.5.1.78). Genes: ribH (AYR66_26240, A0A254TIM2)
  (2S)-2-hydroxy-3-oxobutyl phosphate + 5-amino-6-(D-ribitylamino)uracil = 6,7-dimethyl-8-(1-D-ribityl)lumazine + phosphate + 2 H2O + H(+) [RHEA:26152]

Pathway: riboflavin biosynthesis (cofactor biosynthesis) in Noviherbaspirillum denitrificans.
